Organism: Bifidobacterium callitrichos. Proteins placed by automatic annotation (unreviewed entries).

Sub-pathway: ppGpp from GTP
Step 1 of 2: GTP diphosphokinase (EC 2.7.6.5). Genes: CPA40_02065 (A0A2T3GCB3)
  GTP + ATP = guanosine 3'-diphosphate 5'-triphosphate + AMP [RHEA:22088]

Pathway: ppGpp biosynthesis (purine metabolism) in Bifidobacterium callitrichos.
